Pathway: DNA replication - Gordonia phthalatica
KEGG pathway goq03030
Organism: Gordonia phthalatica (Prokaryotes > Bacteria > Actinomycetota > Gordonia)
Genes are placed on KEGG's reference pathway by orthology. The organism may not use every step.
Only part of this genome's gene assignments is listed here.
Class: Genetic Information Processing > Replication and repair

Genes
  ACH46_20350: hypothetical protein [K02314; EC 5.6.2.3]
  ACH46_12095: DNA polymerase I [K02335; EC 2.7.7.7]
